Glycine biosynthesis in Delftia acidovorans SPH-1

Class: Amino-acid biosynthesis. Proteins placed by automatic annotation (unreviewed entries).

Sub-pathway: glycine from L-serine
Step 1 of 1: glycine hydroxymethyltransferase (EC 2.1.2.1). Genes: glyA (Daci_4955, A9BMN9), glyA (Daci_3707, A9C2J0), glyA (Daci_3712, A9C2J5)
  (6R)-5,10-methylene-5,6,7,8-tetrahydrofolate + glycine + H2O = (6S)-5,6,7,8-tetrahydrofolate + L-serine [RHEA:15481]
